Pathway: Pertussis - Leopardus geoffroyi (Geoffroy's cat)
KEGG pathway lgf05133
Organism: Leopardus geoffroyi (Geoffroy's cat) (Eukaryotes > Animals > Mammals > Carnivora)
Derived from the reference map by orthology, which does not show that the pathway is active here.
Class: Human Diseases > Infectious disease: bacterial

Interactions and regulation (reference wiring, genes placed by orthology)
ATP is linked to RHOA (relation type not given).
RHOA indirectly activates CFL2/CFL1.
Potassium cation is linked to the complex of NLRP3 + 123588881 [PYCARD] (relation type not given).
The complex of NLRP3 + 123588881 [PYCARD] activates IL1B.
3',5'-Cyclic AMP is linked to MAPK12 group (MAPK12, MAPK11, MAPK14, MAPK13) and MAPK1/MAPK3 (relation type not given).
MAPK12 group activates FOS/JUN by phosphorylation.
MAPK1/MAPK3 activates FOS/JUN by phosphorylation.
SERPING1 inhibits the complex of C1R + C1S + C1QA/C1QB/C1QC.
The complex of C1R + C1S + C1QA/C1QB/C1QC activates the complex of 123608167 [C4] + C2.
The complex of 123608167 [C4] + C2 indirectly activates 123605204 [C3] and 123592841 [C5].
C4BPA inhibits 123608167 [C4].
IRF1 induces expression of IL12A/IL12B.
IRF8 induces expression of IL12A/IL12B.
TLR4 activates the complex of MYD88 + TIRAP.
TLR4 indirectly activates MAPK1/MAPK3 and GNAI3/GNAI2/GNAI1 by phosphorylation.
GNAI3/GNAI2/GNAI1 indirectly activates MAPK12 group, MAPK8/MAPK10/MAPK9 and MAPK1/MAPK3 by phosphorylation.
MAPK8/MAPK10/MAPK9 activates FOS/JUN by phosphorylation.
MYD88 activates the complex of IRAK1 + IRAK4.
The complex of IRAK1 + IRAK4 activates TRAF6.
TRAF6 indirectly activates MAPK12 group and MAPK8/MAPK10/MAPK9 by phosphorylation.
TRAF6 indirectly activates NFKB1/RELA.
TICAM1 indirectly activates IRF3.
NOD1 indirectly activates IL1A/IL1B.
IL1A/IL1B indirectly activates NOS2.

Genes
C1R (123589932): complement component 1, r subcomponent [K01330; EC 3.4.21.41]
C1S (123590192): complement component 1, s subcomponent [K01331; EC 3.4.21.42]
C2 (123608169): complement component 2 [K01332; EC 3.4.21.43]
CALM3 (123578148): calmodulin [K02183]
CALM2 (123580752): calmodulin [K02183]
CALML4 (123582821): calmodulin [K02183]
CALM1 (123584214): calmodulin [K02183]
123590535: calmodulin [K02183]
123590817: calmodulin [K02183]
CALML6 (123599782): calmodulin [K02183]
CASP3 (123585211): caspase 3 [K02187; EC 3.4.22.56]
NFKB1 (123594761): nuclear factor NF-kappa-B p105 subunit [K02580]
TNF (123609595): tumor necrosis factor superfamily, member 2 [K03156]
TRAF6 (123601604): TNF receptor-associated factor 6 [K03175; EC 2.3.2.27]
C1QA (123597351): complement C1q subcomponent subunit A [K03986]
C1QB (123597353): complement C1q subcomponent subunit B [K03987]
C1QC (123597352): complement C1q subcomponent subunit C [K03988]
123608167: complement component 4 [K03989]
123605204: complement C3-like [K03990]
123592841: complement component 5 [K03994]
SERPING1 (123601707): C1 inhibitor [K04001]
C4BPA (123587004): complement component 4 binding protein alpha [K04002]
MAPK1 (123587689): mitogen-activated protein kinase 1/3 [K04371; EC 2.7.11.24]
MAPK3 (123589819): mitogen-activated protein kinase 1/3 [K04371; EC 2.7.11.24]
FOS (123584094): proto-oncogene protein c-fos [K04379]
IL1A (123581112): interleukin 1 alpha [K04383]
CD14 (123604743): (RefSeq) monocyte differentiation antigen CD14 [K04391]
CASP7 (123577093): caspase 7 [K04397; EC 3.4.22.60]
MAPK8 (123576734): mitogen-activated protein kinase 8/9/10 (c-Jun N-terminal kinase) [K04440; EC 2.7.11.24]
MAPK10 (123595735): mitogen-activated protein kinase 8/9/10 (c-Jun N-terminal kinase) [K04440; EC 2.7.11.24]
MAPK9 (123601382): mitogen-activated protein kinase 8/9/10 (c-Jun N-terminal kinase) [K04440; EC 2.7.11.24]
MAPK12 (123590106): p38 MAP kinase [K04441; EC 2.7.11.24]
MAPK11 (123590107): p38 MAP kinase [K04441; EC 2.7.11.24]
MAPK14 (123609628): p38 MAP kinase [K04441; EC 2.7.11.24]
MAPK13 (123609632): p38 MAP kinase [K04441; EC 2.7.11.24]
JUN (123597974): transcription factor AP-1 [K04448]
RHOA (123607487): Ras homolog gene family, member A [K04513]
IL1B (123581110): interleukin 1 beta [K04519]
GNAI3 (123598399): guanine nucleotide-binding protein G(i) subunit alpha [K04630]
GNAI2 (123605651): guanine nucleotide-binding protein G(i) subunit alpha [K04630]
GNAI1 (123606376): guanine nucleotide-binding protein G(i) subunit alpha [K04630]
MYD88 (123575816): myeloid differentiation primary response protein MyD88 [K04729]
IRAK1 (123595024): interleukin-1 receptor-associated kinase 1 [K04730; EC 2.7.11.1]
IRAK4 (123591916): interleukin-1 receptor-associated kinase 4 [K04733; EC 2.7.11.1]
RELA (123602296): transcription factor p65 [K04735]
LY96 (123586047): lymphocyte antigen 96 [K05400]
TIRAP (123600910): toll-interleukin 1 receptor (TIR) domain-containing adaptor protein [K05403]
IL6 (123606540): interleukin 6 [K05405]
IL12A (123611313): interleukin 12A [K05406]
IRF3 (123578734): interferon regulatory factor 3 [K05411]
IL12B (123611387): interleukin 12B [K05425]
IL23A (123590922): interleukin 23 subunit alpha [K05426]
IL10 (123586991): interleukin 10 [K05443]
CXCL6 (123595866): C-X-C motif chemokine 5/6 [K05506]
ITGB1 (123590499): (RefSeq) integrin beta-1 isoform X1 [K05719]
CFL2 (123583550): cofilin-2 [K05765]
CFL1 (123602313): cofilin-1 isoform X1 [K05765]
TICAM1 (123605151): toll-like receptor adapter molecule 1 [K05842]
123588941: integrin alpha-M-like isoform X1 [K06461]
ITGB2 (123610471): (RefSeq) integrin beta-2 [K06464]
ITGA5 (123592026): (RefSeq) integrin alpha-5 [K06484]
NOD1 (123606647): nucleotide-binding oligomerization domain-containing protein 1 [K08727]
IRF1 (123603464): interferon regulatory factor 1 [K09444]
CXCL8 (123595867): interleukin 8 [K10030]
123576679: pulmonary surfactant-associated protein A [K10067]
IRF8 (123577731): interferon regulatory factor 8 [K10155]
TLR4 (123592628): (RefSeq) toll-like receptor 4 isoform X1 [K10160]
123588881: apoptosis-associated speck-like protein containing a CARD [K12799]
NLRP3 (123600885): NACHT, LRR and PYD domains-containing protein 3 [K12800]
NOS2 (123603284): nitric-oxide synthase, inducible [K13241; EC 1.14.13.39]
